A KEGG organism pathway
Organism: Crassostrea virginica (eastern oyster) (Eukaryotes > Animals > other Protostomes > Mollusks)
Genes are placed on KEGG's reference pathway by orthology. The organism may not use every step.

## Reaction sequence 1
(1) Choline => Choline phosphate. ATP + Choline <=> ADP + Choline phosphate (R01021, EC 2.7.1.32). Catalysed by choline/ethanolamine kinase: 111099557.
(2) Choline phosphate => CDP-choline. CTP + Choline phosphate <=> Diphosphate + CDP-choline (R01890, EC 2.7.7.15). Catalysed by choline-phosphate cytidylyltransferase: 111132543.
(3) CDP-choline => Phosphatidylcholine. CDP-choline + 1,2-Diacyl-sn-glycerol <=> CMP + Phosphatidylcholine (R01321, EC 2.7.8.2). Catalysed by choline/ethanolamine phosphotransferase: 111100381.

## Reaction sequence 2
(1) Phosphatidylethanolamine => Phosphatidyl-N-methylethanolamine. S-Adenosyl-L-methionine + Phosphatidylethanolamine <=> S-Adenosyl-L-homocysteine + Phosphatidyl-N-methylethanolamine (R02056, EC 2.1.1.17). Catalysed by phosphatidylethanolamine/phosphatidyl-N-methylethanolamine N-methyltransferase: 111112783.
(2) Phosphatidyl-N-methylethanolamine => Phosphatidyl-N-dimethylethanolamine. S-Adenosyl-L-methionine + Phosphatidyl-N-methylethanolamine <=> S-Adenosyl-L-homocysteine + Phosphatidyl-N-dimethylethanolamine (R03424, EC 2.1.1.71). Catalysed by phosphatidylethanolamine/phosphatidyl-N-methylethanolamine N-methyltransferase: 111112783.
(3) Phosphatidyl-N-dimethylethanolamine => Phosphatidylcholine. S-Adenosyl-L-methionine + Phosphatidyl-N-dimethylethanolamine <=> S-Adenosyl-L-homocysteine + Phosphatidylcholine (R01320, EC 2.1.1.71). Catalysed by phosphatidylethanolamine/phosphatidyl-N-methylethanolamine N-methyltransferase: 111112783.

## Reaction sequence 3
(1) Ethanolamine => Ethanolamine phosphate. ATP + Ethanolamine <=> ADP + Ethanolamine phosphate (R01468, EC 2.7.1.82). Catalysed by ethanolamine kinase: 111102384; choline/ethanolamine kinase: 111099557.
(2) Ethanolamine phosphate => CDP-ethanolamine. CTP + Ethanolamine phosphate <=> Diphosphate + CDP-ethanolamine (R02038, EC 2.7.7.14). Catalysed by ethanolamine-phosphate cytidylyltransferase: 111121266.
(3) CDP-ethanolamine => Phosphatidylethanolamine. CDP-ethanolamine + 1,2-Diacyl-sn-glycerol <=> CMP + Phosphatidylethanolamine (R02057, EC 2.7.8.1). Catalysed by ethanolaminephosphotransferase: 111121318; choline/ethanolamine phosphotransferase: 111100381.

## Reaction sequence 4 (genes listed for only part of it)
(1) Phosphatidate => CDP-diacylglycerol. CTP + Phosphatidate <=> Diphosphate + CDP-diacylglycerol (R01799, EC 2.7.7.41). Catalysed by phosphatidate cytidylyltransferase: 111122043.
(2) CDP-diacylglycerol => Phosphatidylserine. Reaction R01800. No gene is listed for this step.
(3) Phosphatidylserine => Phosphatidylethanolamine. Phosphatidylserine <=> Phosphatidylethanolamine + CO2 (R02055, EC 4.1.1.65). Catalysed by phosphatidylserine decarboxylase: 111134943.

## Further reactions
  Choline => Acetylcholine. Acetyl-CoA + Choline <=> CoA + Acetylcholine (R01023, EC 2.3.1.6). Catalysed by choline O-acetyltransferase: 111122081.
  Acetylcholine => Choline. Acetylcholine + H2O <=> Choline + Acetate (R01026, EC 3.1.1.7). Catalysed by acetylcholinesterase: 111120157.
  Phosphatidylcholine => Phosphatidate. Phosphatidylcholine + H2O <=> Phosphatidate + Choline (R01310, EC 3.1.4.4). Catalysed by phospholipase D1/2: 111103356; phospholipase D3/4: 111130425.
  Phosphatidate => 1,2-Diacyl-sn-glycerol. Phosphatidate + H2O <=> 1,2-Diacyl-sn-glycerol + Orthophosphate (R02239, EC 3.1.3.4). Catalysed by phospholipid phosphatase: 111116763, 111119138, 111121919, 111129252, 111129253, 111137368; phosphatidate phosphatase LPIN: 111115675; diacylglycerol diphosphate phosphatase / phosphatidate phosphatase: 111133242.
  1,2-Diacyl-sn-glycerol => Phosphatidate. ATP + 1,2-Diacyl-sn-glycerol <=> ADP + Phosphatidate (R02240, EC 2.7.1.107). Catalysed by diacylglycerol kinase (ATP): 111100277, 111100477, 111102817, 111104269, 111120538, 111122823, 111130737.
  Phosphatidylcholine => 1-Acyl-sn-glycero-3-phosphocholine. Phosphatidylcholine + H2O <=> 1-Acyl-sn-glycero-3-phosphocholine + Fatty acid (R01315, EC 3.1.1.4). Catalysed by secretory phospholipase A2: 111103312, 111121964, 111121965, 111136529; cytosolic phospholipase A2: 111100347, 111123661, 111127642; calcium-independent phospholipase A2: 111121119; HRAS-like suppressor 3: 111103240, 111115295, 111135554.
  1-Acyl-sn-glycero-3-phosphocholine => Phosphatidylcholine. Acyl-CoA + 1-Acyl-sn-glycero-3-phosphocholine <=> CoA + Phosphatidylcholine (R01318, EC 2.3.1.23). Catalysed by lysophosphatidylcholine acyltransferase / lyso-PAF acetyltransferase: 111137103; lysophospholipid acyltransferase 5: 111099219.
  Phosphatidylcholine => 2-Acyl-sn-glycero-3-phosphocholine. Phosphatidylcholine + H2O <=> 2-Acyl-sn-glycero-3-phosphocholine + Fatty acid (R01316, EC 3.1.1.32). Catalysed by HRAS-like suppressor 3: 111103240, 111115295, 111135554.
  1-Acyl-sn-glycero-3-phosphocholine => sn-Glycero-3-phosphocholine. 1-Acyl-sn-glycero-3-phosphocholine + H2O <=> sn-Glycero-3-phosphocholine + Fatty acid (R02746, EC 3.1.1.5). Catalysed by lysophospholipase I: 111120865, 111121613; lysophospholipase III: 111135761; lysophospholipid hydrolase: 111130102.
  sn-Glycero-3-phosphocholine => sn-Glycerol 3-phosphate + Choline. sn-Glycero-3-phosphocholine + H2O <=> Choline + sn-Glycerol 3-phosphate (R01030, EC 3.1.4.2). Catalysed by glycerophosphocholine phosphodiesterase GPCPD1: 111123815.
  sn-Glycerol 3-phosphate <=> Glycerone phosphate. sn-Glycerol 3-phosphate + NAD+ <=> Glycerone phosphate + NADH + H+ (R00842, EC 1.1.1.8). Catalysed by glycerol-3-phosphate dehydrogenase (NAD+): 111102789, 111111015, 111116740.
  Glycerone phosphate => Acylglycerone phosphate. Acyl-CoA + Glycerone phosphate <=> CoA + Acylglycerone phosphate (R01013, EC 2.3.1.42). Catalysed by glyceronephosphate O-acyltransferase: 111130842.
  1-Acyl-sn-glycerol 3-phosphate => Phosphatidate. Phosphatidate + CoA <=> 1-Acyl-sn-glycerol 3-phosphate + Acyl-CoA (R02241, EC 2.3.1.51). Catalysed by lysophosphatidate acyltransferase: 111124381, 111125112, 111125385; lysocardiolipin and lysophospholipid acyltransferase: 111130644; lysophospholipid acyltransferase 1/2: 111136067; lysophosphatidic acid acyltransferase / lysophosphatidylinositol acyltransferase: 111101391; lysophosphatidiate acyltransferase: 111118249, 111118506.
  sn-Glycerol 3-phosphate <=> Glycerone phosphate. sn-Glycerol 3-phosphate + FAD <=> Glycerone phosphate + FADH2 (R00848, EC 1.1.5.3). Catalysed by glycerol-3-phosphate dehydrogenase: 111123631, 111125851.
  sn-Glycerol 3-phosphate => 1-Acyl-sn-glycerol 3-phosphate. sn-Glycerol 3-phosphate + Acyl-CoA <=> 1-Acyl-sn-glycerol 3-phosphate + CoA (R00851, EC 2.3.1.15). Catalysed by glycerol-3-phosphate O-acyltransferase 1/2: 111100090; glycerol-3-phosphate O-acyltransferase 3/4: 111136657.
  CDP-glycerol => sn-Glycerol 3-phosphate. CDP-glycerol + H2O <=> CMP + sn-Glycerol 3-phosphate (R00855, EC 3.6.1.16). Catalysed by manganese-dependent ADP-ribose/CDP-alcohol diphosphatase: 111117911.
  Phosphatidylcholine => Phosphatidylserine. Phosphatidylcholine + L-Serine <=> Phosphatidylserine + Choline (R07377). Catalysed by phosphatidylserine synthase 1: 111124518.
  Phosphatidylserine => 2-Acyl-sn-glycero-3-phosphoserine. Phosphatidylserine + H2O <=> 2-Acyl-sn-glycero-3-phosphoserine + Fatty acid (R04034, EC 3.1.1.32). Catalysed by HRAS-like suppressor 3: 111103240, 111115295, 111135554.
  2-Acyl-sn-glycero-3-phosphocholine => sn-Glycero-3-phosphocholine. 2-Acyl-sn-glycero-3-phosphocholine + H2O <=> sn-Glycero-3-phosphocholine + Fatty acid (R02747, EC 3.1.1.5). Catalysed by lysophospholipid hydrolase: 111130102.
  Phosphatidylethanolamine => Phosphatidate. Phosphatidylethanolamine + H2O <=> Ethanolamine + Phosphatidate (R02051, EC 3.1.4.4). Catalysed by phospholipase D1/2: 111103356; phospholipase D3/4: 111130425.
  Phosphatidylethanolamine => Ethanolamine phosphate + 1,2-Diacyl-sn-glycerol. Phosphatidylethanolamine + H2O <=> 1,2-Diacyl-sn-glycerol + Ethanolamine phosphate (R02052, EC 3.1.4.62). Catalysed by ceramide phosphoethanolamine synthase / phosphatidylethanolamine phospholipase C: 111119916, 111127180.
  Ethanolamine phosphate => Acetaldehyde. Ethanolamine phosphate + H2O <=> Acetaldehyde + Ammonia + Orthophosphate (R00748, EC 4.2.3.2). Catalysed by ethanolamine-phosphate phospho-lyase: 111120839, 111122045, 111122410.
  Ethanolamine phosphate => N-Methylethanolamine phosphate. S-Adenosyl-L-methionine + Ethanolamine phosphate <=> S-Adenosyl-L-homocysteine + N-Methylethanolamine phosphate (R02037, EC 2.1.1.103). Catalysed by phosphoethanolamine N-methyltransferase: 111133025.
  N-Methylethanolamine phosphate => Phosphodimethylethanolamine. S-Adenosyl-L-methionine + N-Methylethanolamine phosphate <=> S-Adenosyl-L-homocysteine + Phosphodimethylethanolamine (R06868, EC 2.1.1.103). Catalysed by phosphoethanolamine N-methyltransferase: 111133025.
  Phosphodimethylethanolamine => Choline phosphate. S-Adenosyl-L-methionine + Phosphodimethylethanolamine <=> S-Adenosyl-L-homocysteine + Choline phosphate (R06869, EC 2.1.1.103). Catalysed by phosphoethanolamine N-methyltransferase: 111133025.
  Phosphatidylethanolamine => 1-Acyl-sn-glycero-3-phosphoethanolamine. Phosphatidylethanolamine + H2O <=> 1-Acyl-sn-glycero-3-phosphoethanolamine + Fatty acid (R02053, EC 3.1.1.4). Catalysed by secretory phospholipase A2: 111103312, 111121964, 111121965, 111136529; cytosolic phospholipase A2: 111100347, 111123661, 111127642; calcium-independent phospholipase A2: 111121119; HRAS-like suppressor 3: 111103240, 111115295, 111135554.
  1-Acyl-sn-glycero-3-phosphoethanolamine => sn-Glycero-3-phosphoethanolamine. 1-Acyl-sn-glycero-3-phosphoethanolamine + H2O <=> Fatty acid + sn-Glycero-3-phosphoethanolamine (R03416, EC 3.1.1.5). Catalysed by lysophospholipase I: 111120865, 111121613; lysophospholipid hydrolase: 111130102.
  sn-Glycero-3-phosphoethanolamine => Ethanolamine + sn-Glycerol 3-phosphate. sn-Glycero-3-phosphoethanolamine + H2O <=> Ethanolamine + sn-Glycerol 3-phosphate (R01470, EC 3.1.4.2). Catalysed by glycerophosphocholine phosphodiesterase GPCPD1: 111123815.
  1-Acyl-sn-glycero-3-phosphoethanolamine => Phosphatidylethanolamine. Phosphatidylethanolamine + CoA <=> 1-Acyl-sn-glycero-3-phosphoethanolamine + Acyl-CoA (R04480, EC 2.3.1.23). Catalysed by lysophospholipid acyltransferase 5: 111099219; lysophospholipid acyltransferase 1/2: 111136067.
  Phosphatidylethanolamine => 2-Acyl-sn-glycero-3-phosphoethanolamine. Phosphatidylethanolamine + H2O <=> 2-Acyl-sn-glycero-3-phosphoethanolamine + Fatty acid (R02054, EC 3.1.1.32). Catalysed by HRAS-like suppressor 3: 111103240, 111115295, 111135554.
  2-Acyl-sn-glycero-3-phosphoethanolamine => sn-Glycero-3-phosphoethanolamine. 2-Acyl-sn-glycero-3-phosphoethanolamine + H2O <=> Fatty acid + sn-Glycero-3-phosphoethanolamine (R03417, EC 3.1.1.5). Catalysed by lysophospholipid hydrolase: 111130102.
  Phosphatidylethanolamine => Phosphatidylserine. Phosphatidylethanolamine + L-Serine <=> Phosphatidylserine + Ethanolamine (R07376, EC 2.7.8.29). Catalysed by phosphatidylserine synthase 2: 111114331.
  CDP-diacylglycerol => Phosphatidylglycerophosphate. CDP-diacylglycerol + sn-Glycerol 3-phosphate <=> CMP + Phosphatidylglycerophosphate (R01801, EC 2.7.8.5). Catalysed by CDP-diacylglycerol---glycerol-3-phosphate 3-phosphatidyltransferase: 111118137.
  CDP-diacylglycerol + Phosphatidylglycerol => Cardiolipin. Phosphatidylglycerol + CDP-diacylglycerol <=> Cardiolipin + CMP (R02030, EC 2.7.8.41). Catalysed by cardiolipin synthase (CMP-forming): 111130738.
  Monolysocardiolipin => Cardiolipin. Acyl-CoA + Monolysocardiolipin <=> CoA + Cardiolipin (R09037, EC 2.3.1.-). Catalysed by monolysocardiolipin acyltransferase: 111106532; lysocardiolipin and lysophospholipid acyltransferase: 111130644.
  CDP-diacylglycerol => 1-Phosphatidyl-D-myo-inositol. CDP-diacylglycerol + myo-Inositol <=> CMP + 1-Phosphatidyl-D-myo-inositol (R01802, EC 2.7.8.11). Catalysed by CDP-diacylglycerol--inositol 3-phosphatidyltransferase: 111138290.
  1-Acylglycerophosphoinositol => 1-Phosphatidyl-D-myo-inositol. Acyl-CoA + 1-Acylglycerophosphoinositol <=> CoA + 1-Phosphatidyl-D-myo-inositol (R09034, EC 2.3.1.-). Catalysed by lysocardiolipin and lysophospholipid acyltransferase: 111130644; lysophospholipid acyltransferase 7: 111101119; lysophosphatidic acid acyltransferase / lysophosphatidylinositol acyltransferase: 111101391.
  1-Acyl-sn-glycero-3-phosphoserine => Phosphatidylserine. Acyl-CoA + 1-Acyl-sn-glycero-3-phosphoserine <=> CoA + Phosphatidylserine (R09035, EC 2.3.1.-). Catalysed by lysophospholipid acyltransferase 5: 111099219; lysophospholipid acyltransferase 1/2: 111136067.
  1-Acyl-sn-glycero-3-phosphoglycerol => Phosphatidylglycerol. Acyl-CoA + 1-Acyl-sn-glycero-3-phosphoglycerol <=> CoA + Phosphatidylglycerol (R09036, EC 2.3.1.-). Catalysed by lysophosphatidylcholine acyltransferase / lyso-PAF acetyltransferase: 111137103; lysocardiolipin and lysophospholipid acyltransferase: 111130644; lysophosphatidylglycerol acyltransferase 1: 111129488, 111130055.

This pathway is Glycerophospholipid metabolism - Crassostrea virginica (eastern oyster).
KEGG pathway cvn00564
Class: Metabolism > Lipid metabolism

## Modules complete in this genome
  Phosphatidylcholine (PC) biosynthesis, choline => PC (M00090)
  Phosphatidylcholine (PC) biosynthesis, PE => PC (M00091)
  Phosphatidylethanolamine (PE) biosynthesis, ethanolamine => PE (M00092)
